Organism: Clostridium gasigenes. Proteins placed by automatic annotation (unreviewed entries).

Sub-pathway: GDP-L-fucose from GDP-alpha-D-mannose
Step 2 of 2: GDP-L-fucose synthase (EC 1.1.1.271). Genes: fcl (SAMN04488529_10211, A0A1H0PNN6)
  GDP-beta-L-fucose + NADP(+) = GDP-4-dehydro-alpha-D-rhamnose + NADPH + H(+) [RHEA:18885]

Pathway: GDP-L-fucose biosynthesis via de novo pathway (nucleotide-sugar biosynthesis) in Clostridium gasigenes.
